# Legionella pneumophila NCTC11404

Carbohydrate-active enzymes of this genome, by CAZy family (locus or protein name [GenBank protein]).
Taxonomy ID: 446
Lineage: cellular organisms; Bacteria; Pseudomonadati; Pseudomonadota; Gammaproteobacteria; Legionellales; Legionellaceae; Legionella
Glycoside Hydrolases (GH) in 19 proteins; GlycosylTransferases (GT) in 21 proteins; Carbohydrate Esterases (CE) in 2 proteins; Auxiliary Activitys (AA) in 1 proteins; Carbohydrate-Binding Modules (CBM) in 6 proteins

GH3 (2): NCTC11404_01210 (YbbD) [SQG85329.1]; NCTC11404_00894 (BglX) [SQG85015.1]
GH5 (1): NCTC11404_01909 (YlfB) [SQG86011.1]
GH13 (3): NCTC11404_01657 [SQG85771.1]; NCTC11404_01655 (Amya_1) [SQG85769.1]; NCTC11404_02569 (Amya_2) [SQG86661.1]
GH15 (1): NCTC11404_00426 [SQG84558.1]
GH18 (2): NCTC11404_02220 (ChiA) [SQG86317.1]; NCTC11404_01133 (ChiD) [SQG85253.1]
GH23 (1): NCTC11404_00671 (SlT) [SQG84795.1]
GH23+CBM50+CBM50 (1): NCTC11404_01139 (MltE) [SQG85259.1]
GH23+CBM50+CBM50+CBM50 (1): NCTC11404_01271 (MltD) [SQG85389.1]
GH73 (1): NCTC11404_01246 (FlgJ) [SQG85365.1]
GH102 (2): NCTC11404_02586 (Mlta_2) [SQG86678.1]; NCTC11404_02003 (Mlta_1) [SQG86104.1]
GH103 (2): NCTC11404_02970 (Mltb_2) [SQG87051.1]; NCTC11404_01862 (Mltb_1) [SQG85967.1]
GHnc (2): NCTC11404_01381 [SQG85498.1]; NCTC11404_01482 (Rlpa_1) [SQG85599.1]
GT2 (5): NCTC11404_00790 (Wbbl_2) [SQG84913.1]; NCTC11404_01377 (ArnC) [SQG85494.1]; NCTC11404_00789 (Wbbl_1) [SQG84912.1]; NCTC11404_02515 (YfdH) [SQG86608.1]; NCTC11404_00827 [SQG84949.1]
GT4 (2): NCTC11404_02943 (CapM) [SQG87024.1]; NCTC11404_01612 (Mgta_1) [SQG85726.1]
GT9 (2): NCTC11404_03003 (RfaF) [SQG87084.1]; NCTC11404_02733 (RfaQ) [SQG86823.1]
GT19 (2): NCTC11404_02999 (Lpxb_2) [SQG87080.1]; NCTC11404_01341 (Lpxb_1) [SQG85458.1]
GT28 (1): NCTC11404_00816 (MurG) [SQG84938.1]
GT30 (1): NCTC11404_02341 (WaaA) [SQG86435.1]
GT32 (1): NCTC11404_01986 [SQG86087.1]
GT51 (2): NCTC11404_00935 (MrcA) [SQG85056.1]; NCTC11404_01647 (PbpD) [SQG85761.1]
GT88 (2): NCTC11404_01460 (Lgt3) [SQG85577.1]; NCTC11404_01338 [SQG85455.1]
GT119 (2): NCTC11404_02651 (FtsW) [SQG86741.1]; NCTC11404_01344 (MrdB) [SQG85461.1]
GT121 (1): NCTC11404_00828 [SQG84950.1]
CE4 (1): NCTC11404_01617 (Cda1) [SQG85731.1]
CE11 (1): NCTC11404_02644 (LpxC) [SQG86734.1]
AA10+CBM73 (1): NCTC11404_00204 (GbpA) [SQG84345.1]
CBM50 (3): NCTC11404_02632 [SQG86722.1]; NCTC11404_01261 (NlpD) [SQG85379.1]; NCTC11404_02737 (AmiB) [SQG86827.1]